Pathway: Galactose metabolism - Pseudomonas canadensis
KEGG pathway pcaa00052
Organism: Pseudomonas canadensis (Prokaryotes > Bacteria > other Gammaproteobacteria > Pseudomonas)
Projected from a reference pathway through KEGG orthologs, so not all of it need apply to this organism.
Class: Metabolism > Carbohydrate metabolism

[Galactonate degradation, De Ley-Doudoroff pathway, galactonate => glycerate-3P (module M00552, complete in this genome)]
(1) D-Galactonate => 2-Dehydro-3-deoxy-D-galactonate. D-Galactonate <=> 2-Dehydro-3-deoxy-D-galactonate + H2O (R03033, EC 4.2.1.6). Catalysed by galactonate dehydratase: dgoD (V6L78_03125).
(2) 2-Dehydro-3-deoxy-D-galactonate => 2-Dehydro-3-deoxy-6-phospho-D-galactonate. ATP + 2-Dehydro-3-deoxy-D-galactonate <=> ADP + 2-Dehydro-3-deoxy-6-phospho-D-galactonate (R03387, EC 2.7.1.58). Catalysed by 2-dehydro-3-deoxygalactonokinase: V6L78_03135.
(3) 2-Dehydro-3-deoxy-6-phospho-D-galactonate => D-Glyceraldehyde 3-phosphate. 2-Dehydro-3-deoxy-6-phospho-D-galactonate <=> Pyruvate + D-Glyceraldehyde 3-phosphate (R01064, EC 4.1.2.21). Catalysed by 2-dehydro-3-deoxyphosphogalactonate aldolase: V6L78_03130.
(4) D-Glyceraldehyde 3-phosphate => 3-Phospho-D-glyceroyl phosphate. D-Glyceraldehyde 3-phosphate + Orthophosphate + NAD+ <=> 3-Phospho-D-glyceroyl phosphate + NADH + H+ (R01061, EC 1.2.1.12). Catalysed by glyceraldehyde 3-phosphate dehydrogenase (phosphorylating): gap (V6L78_09630), V6L78_26175.
(5) 3-Phospho-D-glyceroyl phosphate => 3-Phospho-D-glycerate. ATP + 3-Phospho-D-glycerate <=> ADP + 3-Phospho-D-glyceroyl phosphate (R01512, EC 2.7.2.3). Catalysed by phosphoglycerate kinase: V6L78_05505.

[Galactose degradation, Leloir pathway, galactose => alpha-D-glucose-1P (module M00632, partly present)]
(1) D-Galactose <=> alpha-D-Galactose (R10619, EC 5.1.3.3). Catalysed by aldose 1-epimerase: V6L78_22585.
(2) alpha-D-Galactose => alpha-D-Galactose 1-phosphate. Reaction R01092. No gene is listed for this step.
(3) alpha-D-Galactose 1-phosphate + UDP-glucose <=> UDP-alpha-D-galactose + D-Glucose 1-phosphate. Reaction R00955. No gene is listed for this step.
(4) UDP-alpha-D-galactose <=> UDP-glucose. UDP-glucose <=> UDP-alpha-D-galactose (R00291, EC 5.1.3.2). Catalysed by UDP-glucose 4-epimerase: V6L78_00965.

[Further reactions]
Galactitol => D-Tagatose. Galactitol + NAD+ <=> D-Tagatose + NADH + H+ (R02928, EC 1.1.1.16). Catalysed by galactitol 2-dehydrogenase / sorbitol dehydrogenase: V6L78_21990.
alpha-D-Glucose <=> alpha-D-Glucose 6-phosphate. ATP + alpha-D-Glucose <=> ADP + alpha-D-Glucose 6-phosphate (R01786, EC 2.7.1.2). Catalysed by glucokinase: V6L78_09640.
D-Glucose 1-phosphate <=> UDP-glucose. UTP + D-Glucose 1-phosphate <=> Diphosphate + UDP-glucose (R00289, EC 2.7.7.9). Catalysed by UTP--glucose-1-phosphate uridylyltransferase: galU (V6L78_18455).
D-Glucose 1-phosphate <=> alpha-D-Glucose 6-phosphate (R00959, EC 5.4.2.2). Catalysed by phosphoglucomutase: pgm (V6L78_19205).

[Modules complete in this genome]
Galactonate degradation, De Ley-Doudoroff pathway, galactonate => glycerate-3P (M00552)
